Pentose phosphate pathway in Flavobacterium nitrogenifigens

Class: Carbohydrate degradation. Proteins placed by automatic annotation (unreviewed entries).

Sub-pathway: D-ribose 5-phosphate from D-ribulose 5-phosphate (non-oxidative stage)
Step 1 of 1: ribose-5-phosphate isomerase (EC 5.3.1.6). Genes: rpiA (HNP37_001716, A0A7W7IWC9)
  aldehydo-D-ribose 5-phosphate = D-ribulose 5-phosphate [RHEA:14657]

Sub-pathway: D-glyceraldehyde 3-phosphate and beta-D-fructose 6-phosphate from D-ribose 5-phosphate and D-xylulose 5-phosphate (non-oxidative stage)
Step 2 of 3: transaldolase (EC 2.2.1.2). Genes: tal (SAMN06265220_103556, A0A521DW25), tal (SAMN06265220_11315, A0A521FJ26), tal (HNP37_002524, A0A7W7IXI7), tal (HNP37_004788, A0A7W7NAL8)
  D-sedoheptulose 7-phosphate + D-glyceraldehyde 3-phosphate = D-erythrose 4-phosphate + beta-D-fructose 6-phosphate [RHEA:17053]

Sub-pathway: D-ribulose 5-phosphate from D-glucose 6-phosphate (oxidative stage)
Step 1 of 3: glucose-6-phosphate dehydrogenase (NADP(+)) (EC 1.1.1.49); glucose-6-phosphate dehydrogenase [NAD(P)(+)] (EC 1.1.1.363). Genes: zwf (SAMN06265220_101938, A0A521BES2), zwf (HNP37_002786, A0A7W7N8R0)
  D-glucose 6-phosphate + NADP(+) = 6-phospho-D-glucono-1,5-lactone + NADPH + H(+) [RHEA:15841]
Step 2 of 3: 6-phosphogluconolactonase (EC 3.1.1.31). Genes: pgl (SAMN06265220_101937, A0A521BES0), pgl (HNP37_002787, A0A7W7N8S3)
  6-phospho-D-glucono-1,5-lactone + H2O = 6-phospho-D-gluconate + H(+) [RHEA:12556]
Step 3 of 3: phosphogluconate dehydrogenase (NADP(+)-dependent, decarboxylating) (EC 1.1.1.44). Genes: SAMN06265220_101939 (A0A521BEQ7), HNP37_002785 (A0A7W7IZE7)
  6-phospho-D-gluconate + NADP(+) = D-ribulose 5-phosphate + CO2 + NADPH [RHEA:10116]
